RNA biosynthesis > transcriptional regulation > transcription factor (BBR/BPC)
Cenchrus purpureus, MapMan bin assignment (PLAZA 5.0)

Identifier: 15.5.32
Parent bin: RNA biosynthesis > transcriptional regulation

Genes assigned to this bin (8):
GWHGAORA008927, GWHGAORA008928, GWHGAORA017524, GWHGAORA047355, GWHGAORA047357, GWHGAORA053801, GWHGAORA053817, GWHGAORA055225
